Fibrin (mesh) (Protein scabrous, sca, UniProt Q9V6G9)

Organism: Drosophila melanogaster

Function
Involved in regulation of neurogenesis. May encode a lateral inhibitor of R8 differentiation. In conjunction with Gp150, promotes Notch activation in response to Delta by regulating acquisition of insensitivity to Delta in a subset of cells.